Starch and sucrose metabolism in Afipia birgiae 34632
Subsystem of AGORA2 Afipia birgiae 34632, a genome-scale metabolic model of Afipia birgiae 34632, version 2.01. It holds 6 reactions and 6 genes.

1. 3 phospho D glyceroyl phosphate alpha D glucose 1 phosphate 6 phosphotransferase
   3-Phospho-D-glyceroyl phosphate + D-Glucose 1-phosphate <=> 3-Phospho-D-glycerate + Alpha-D-Glucose 1,6-bisphosphate  (cytosol)
   Genes: g.25402.CDS.766

2. Glucose-1-phosphate cytidylyltransferase (EC 2.7.7.33)
   CTP + D-Glucose 1-phosphate + proton <=> CDPglucose + Diphosphate  (cytosol)
   Genes: g.25402.CDS.1531

3. alpha,alpha-trehalose-phosphate synthase (UDP-forming), EC 2.4.1.15
   D-Glucose 6-phosphate + UDPglucose => proton + alpha,alpha-Trehalose 6-phosphate + UDP  (cytosol)
   Genes: g.25402.CDS.4561

4. trehalose-phosphatase, EC 3.1.3.12
   Water + alpha,alpha-Trehalose 6-phosphate => hydrogenphosphate + Trehalose  (cytosol)
   Genes: g.25402.CDS.4400

5. maltose trehalose isomerase, EC 5.4.99.16
   Trehalose <=> Maltose  (cytosol)
   Genes: g.25402.CDS.2928

6. Alpha-Glucosidase, EC 3.2.1.20
   Water + Maltose => 2 D-glucose  (cytosol)
   Genes: g.25402.CDS.2617